MapMan bin: Protein biosynthesis > organelle machinery > plastidial ribosome > large ribosomal subunit proteome > component psRPL15
Species: Coffea canephora
Database: MapMan bin assignment (PLAZA 5.0)
Identifier: 17.7.2.1.13
Parent bin: Protein biosynthesis > organelle machinery > plastidial ribosome > large ribosomal subunit proteome

Genes assigned to this bin (1):
- Cc11_g10100
